A KEGG organism pathway
Organism: Ficedula albicollis (collared flycatcher) (Eukaryotes > Animals > Birds > Passeriformes)
Projected from a reference pathway through KEGG orthologs, so not all of it need apply to this organism.

## Interactions and regulation (reference wiring, genes placed by orthology)
  Key: -> activation, -| inhibition, => induced expression, =| repressed expression, --- binding, -+- dissociation, ..> indirect effect, -/- lost interaction, ... state change.
  Ultra-long-chain omega-hydroxy fatty acid --- the complex of KRT6B group (KRT6B, KRT80, KRT6A, KRT8, 101807733 [KRT2], 101807923 [KRT2], 101808308 [KRT2], 101809163 [KRT2], 101809369 [KRT2], 101812606 [KRT2], 101813203 [KRT2], 101813390 [KRT2], 101813589 [KRT2]) + DSG2/DSG4

## Genes
  JUP (101807991): junction plakoglobin [K10056]
  PKP1 (101815884): plakophilin 1 [K10387]
  PKP2 (101818495): plakophilin 2 [K12642]
  PKP3 (101806880): plakophilin 3 [K28841]
  CLDN14 (101805700): claudin 14 [K06087]
  CLDN17 (101806463): claudin-17 [K06087]
  CLDN10 (101810907): claudin 10 [K06087]
  101811155: claudin-15-like [K06087]
  CLDN34 (101812273): claudin 34 [K06087]
  CLDN25 (101812531): claudin 25 [K06087]
  CLDN3 (101815743): claudin 3 [K06087]
  CLDN5 (101815869): claudin 5 [K06087]
  CLDN4 (101815944): claudin-4 [K06087]
  101816138: claudin-4-like [K06087]
  CLDN2 (101817138): claudin 2 [K06087]
  CLDN18 (101817343): claudin 18 [K06087]
  CLDN22 (101817656): claudin-22 [K06087]
  CLDN23 (101817924): claudin 23 [K06087]
  CLDN12 (101818433): claudin 12 [K06087]
  CLDN16 (101820421): claudin 16 [K06087]
  101820694: claudin-16-like [K06087]
  CLDN1 (101820820): claudin 1 [K06087]
  CLDN19 (101820891): claudin 19 [K06087]
  CLDN20 (101821246): claudin 20 [K06087]
  CLDN11 (101821540): claudin 11 [K06087]
  TJP1 (101816839): tight junction protein 1 [K05701]
  DSG2 (101820598): desmoglein-2 [K07597]
  DSG4 (101811956): desmoglein 4 [K07599]
  DSP (101813215): desmoplakin [K10381]
  KRT6B (101807539): keratin, type II cytoskeletal 6B [K07605]
  101807733: keratin, type II cytoskeletal 5-like [K07605]
  101807923: keratin, type II cytoskeletal 6C-like [K07605]
  101808308: keratin, type II cytoskeletal 5-like [K07605]
  KRT80 (101808650): keratin 80 [K07605]
  KRT6A (101808957): keratin, type II cytoskeletal 6A [K07605]
  101809163: keratin, type II cytoskeletal 75-like [K07605]
  101809369: keratin, type II cytoskeletal 5-like [K07605]
  KRT8 (101812407): keratin, type II cytoskeletal 8 [K07605]
  101812606: keratin, type II cytoskeletal 4-like [K07605]
  101813203: keratin, type II cytoskeletal-like [K07605]
  101813390: keratin, type II cytoskeletal 7-like [K07605]
  101813589: keratin, type II cytoskeletal cochleal-like [K07605]
  KRT12 (101808949): keratin, type I cytoskeletal 12 [K07604]
  KRT20 (101809283): keratin, type I cytoskeletal 20 [K07604]
  KRT23 (101809491): keratin, type I cytoskeletal 23 [K07604]
  KRT15 (101809825): keratin, type I cytoskeletal 19 [K07604]
  KRT19 (101810145): keratin, type I cytoskeletal 19 [K07604]
  101810330: keratin, type I cytoskeletal 16-like [K07604]
  KRT14 (101810510): keratin, type I cytoskeletal 14 [K07604]
  KRT10 (101810701): keratin, type I cytoskeletal 14 [K07604]
  101811027: keratin, type I cytoskeletal 10-like [K07604]
  101811738: keratin, type I cytoskeletal 13-like [K07604]
  101811934: keratin, type I cytoskeletal 19-like [K07604]
  101812134: keratin, type I cytoskeletal 14 [K07604]
  KRT18 (101812210): keratin 18 [K07604]
  101812329: keratin, type I cytoskeletal 14-like [K07604]
  101817970: keratin, type I cytoskeletal 14-like [K07604]
  101819982: keratin, type I cytoskeletal 19-like [K07604]
  PLEC (101818497): plectin [K10388]
  DST (101812156): dystonin [K10382]
  COL17A1 (101808419): collagen type XVII alpha 1 chain [K07603]
  ITGA6 (101812515): integrin subunit alpha 6 [K06485]
  ITGB4 (101809686): integrin subunit beta 4 [K06525]
  LAMA5 (101821218): laminin subunit alpha 5 [K06240]
  LAMA3 (101821788): laminin subunit alpha-3 [K06240]
  107603345: laminin subunit alpha-3-like [K06240]
  LAMB3 (101812663): laminin subunit beta 3 [K06244]
  LAMC2 (101810811): laminin subunit gamma 2 [K06246]
  COL4A5 (101807691): collagen type IV alpha 5 chain [K06237]
  COL4A6 (101807885): collagen type IV alpha 6 chain [K06237]
  COL4A4 (101810620): collagen type IV alpha 4 chain [K06237]
  COL4A3 (101810814): collagen type IV alpha 3 chain [K06237]
  COL4A1 (101814446): collagen type IV alpha 1 chain [K06237]
  COL4A2 (101814637): collagen type IV alpha 2 chain [K06237]
  COL7A1 (101817876): collagen type VII alpha 1 chain [K16628]
  EVPL (101821348): envoplakin [K10383]
  PPL (101809068): periplakin [K10386]
  KAZN (101812462): kazrin, periplakin interacting protein [K28344]
  101817975: protein-glutamine gamma-glutamyltransferase 5-like [K05622; EC 2.3.2.13]
  TGM1 (101814847): transglutaminase 1 [K05619; EC 2.3.2.13]
  101821152: trichohyalin-like [K18626]
  101819841: protein-glutamine gamma-glutamyltransferase E-like [K05620; EC 2.3.2.13]
  S100A1 (101808248): S100 calcium binding protein A1 [K23758]
  101810154: protein S100-A4-like [K23761]
  101812597: protein S100-A9-like [K21128]
  101812786: protein MRP-126-like [K21128]
  S100A13 (101808064): S100 calcium binding protein A13 [K23765]
  S100A11 (101819587): S100 calcium binding protein A11 [K23765]
  S100A14 (101807866): protein S100-A14 [K23767]
  S100A16 (101807424): S100 calcium binding protein A16 [K23768]
  ELOVL1 (101811200): ELOVL fatty acid elongase 1 [K10247; EC 2.3.1.199]
  ELOVL4 (101819154): ELOVL fatty acid elongase 4 [K10249; EC 2.3.1.199]
  101819804: elongation of very long chain fatty acids protein 4-like [K10249; EC 2.3.1.199]
  101806213: cytochrome P450 4F22-like [K17731; EC 1.14.14.177]
  SLC27A4 (101819767): solute carrier family 27 member 4 [K08745; EC 6.2.1.-]
  SPTLC3 (101806032): serine palmitoyltransferase long chain base subunit 3 [K00654; EC 2.3.1.50]
  SPTLC1 (101812538): serine palmitoyltransferase long chain base subunit 1 [K00654; EC 2.3.1.50]
  SPTLC2 (101815595): serine palmitoyltransferase long chain base subunit 2 [K00654; EC 2.3.1.50]
  KDSR (101809967): 3-ketodihydrosphingosine reductase [K04708; EC 1.1.1.102]
  CERS3 (101818464): ceramide synthase 3 [K24622; EC 2.3.1.297, 2.3.1.298]
  PNPLA1 (101809281): patatin like phospholipase domain containing 1 [K16813; EC 2.3.1.296]
  101817044: patatin-like phospholipase domain-containing protein 1 [K16813; EC 2.3.1.296]
  ABHD5 (101819466): abhydrolase domain containing 5 [K13699; EC 2.3.1.51]
  UGCG (101820446): UDP-glucose ceramide glucosyltransferase [K00720; EC 2.4.1.80]
  ABCA12 (101815277): ATP binding cassette subfamily A member 12 [K05646]
  TMEM79 (101817367): transmembrane protein 79 [K28333]
  ALOXE3 (101818404): hydroperoxide isomerase ALOXE3 [K18684; EC 4.2.1.152, 5.4.4.7]
  101820391: arachidonate 15-lipoxygenase B-like [K18684; EC 4.2.1.152, 5.4.4.7]
  EPHX2 (101820851): epoxide hydrolase 2 [K08726; EC 3.3.2.10, 3.1.3.76]
  101808377: glucosylceramidase-like [K01201; EC 3.2.1.45]
  GBA1 (101821487): glucosylceramidase beta [K01201; EC 3.2.1.45]
  101821887: glucosylceramidase-like [K01201; EC 3.2.1.45]
  PPP2CA (101814178): protein phosphatase 2 catalytic subunit alpha [K04382; EC 3.1.3.16]
  101819607: serine/threonine-protein phosphatase 2A 65 kDa regulatory subunit A alpha isoform-like [K03456]
  PPP2R2B (101810844): protein phosphatase 2 regulatory subunit Bbeta [K04354]
  PPP2R2A (101812324): protein phosphatase 2 regulatory subunit Balpha [K04354]
  PPP2R2D (101814165): protein phosphatase 2 regulatory subunit Bdelta [K04354]
  PPP2R2C (101819160): protein phosphatase 2 regulatory subunit Bgamma [K04354]
  PPP2R3B (101814504): protein phosphatase 2 regulatory subunit B''beta [K11583]
  PPP2R3C (101818182): protein phosphatase 2 regulatory subunit B''gamma [K11583]
  PPP2R3A (101820288): protein phosphatase 2 regulatory subunit B''alpha [K11583]
  PPP2R5D (101814596): protein phosphatase 2 regulatory subunit B'delta [K11584]
  PPP2R5A (101819622): protein phosphatase 2 regulatory subunit B'alpha [K11584]
  PPP2R5C (101819817): protein phosphatase 2 regulatory subunit B'gamma [K11584]
  PPP2R5E (101822058): protein phosphatase 2 regulatory subunit B'epsilon [K11584]
  FURIN (101807647): furin, paired basic amino acid cleaving enzyme [K01349; EC 3.4.21.75]
  PCSK6 (101815727): proprotein convertase subtilisin/kexin type 6 [K08672; EC 3.4.21.-]
  ST14 (101807159): suppression of tumorigenicity 14 [K08670; EC 3.4.21.109]
  101807664: protein-arginine deiminase type-1-like [K01481; EC 3.5.3.15]
  PADI2 (101807854): protein-arginine deiminase type-2 [K01481; EC 3.5.3.15]
  101821835: protein-arginine deiminase type-1-like [K01481; EC 3.5.3.15]
  CAPN11 (101816358): calpain 11 [K01367; EC 3.4.22.52]
  101818353: calpain-1 catalytic subunit-like [K01367; EC 3.4.22.52]
  BLMH (101820091): bleomycin hydrolase [K01372; EC 3.4.22.40]
  HAL (101815575): histidine ammonia-lyase [K01745; EC 4.3.1.3]

Name of this pathway: Cornified envelope formation - Ficedula albicollis (collared flycatcher)
KEGG pathway fab04382
Class: Organismal Systems > Development and regeneration
